A KEGG organism pathway
Organism: Janibacter alittae (Prokaryotes > Bacteria > Actinomycetota > Janibacter)
The steps and any description are KEGG's general ones. This genome's genes are matched to them by orthology.
Only part of this genome's gene assignments is listed here.

[Genes]
- cysE (V1351_13565): serine O-acetyltransferase [K00640; EC 2.3.1.30]

The pathway described above: Exopolysaccharide biosynthesis - Janibacter alittae
KEGG pathway jai00543
Class: Metabolism > Glycan biosynthesis and metabolism
